TRNA-queuosine biosynthesis in Liquorilactobacillus oeni DSM 19972

Class: tRNA modification. Proteins placed by automatic annotation (unreviewed entries).

Member: tRNA-guanosine(34) preQ1 transglycosylase (EC 2.4.2.29). Genes: tgt (FD46_GL001200, A0A0R1M9Y1)
  7-aminomethyl-7-carbaguanine + guanosine(34) in tRNA = 7-aminomethyl-7-carbaguanosine(34) in tRNA + guanine [RHEA:24104]
Member: S-adenosylmethionine:tRNA ribosyltransferase-isomerase (EC 2.4.99.17). Genes: queA (FD46_GL001199, A0A0R1MA11)
  7-aminomethyl-7-carbaguanosine(34) in tRNA + S-adenosyl-L-methionine = epoxyqueuosine(34) in tRNA + adenine + L-methionine + 2 H(+) [RHEA:32155]
Member: epoxyqueuosine reductase (EC 1.17.99.6). Genes: queH (FD46_GL000513, A0A0R1MCZ3)
  epoxyqueuosine(34) in tRNA + AH2 = queuosine(34) in tRNA + A + H2O [RHEA:32159]
